Pathway: RNA degradation - Mycobacterium canettii CIPT 140070017
KEGG pathway mcz03018
Organism: Mycobacterium canettii CIPT 140070017 (Prokaryotes > Bacteria > Actinomycetota > Mycobacterium)
Derived from the reference map by orthology, which does not show that the pathway is active here.
Class: Genetic Information Processing > Folding, sorting and degradation

Genes:
  rne (BN45_50823): Putative ribonuclease E Rne [K08300; EC 3.1.26.12]
  eno (BN45_30057): Putative enolase Eno [K01689; EC 4.2.1.11]
  pnp (BN45_51170): Bifunctional protein polyribonucleotide nucleotidyltransferase GpsI: guanosine pentaphosphate synthetase + polyribonucleotide nucleotidyltransferase (polynucleotide phosphorylase) (PNPase) [K00962; EC 2.7.7.8]
  deaD (BN45_30317): Putative cold-shock dead-box protein a homolog DeaD (ATP-dependent RNA helicase DeaD homolog) [K05592; EC 5.6.2.7]
  rho (BN45_30370): Putative transcription termination factor Rho homolog [K03628]
  BN45_51136: Conserved protein of unknown function [K12574; EC 3.1.-.-]
  dnaK (BN45_10383): Putative chaperone protein DnaK (Heat Shock Protein 70) (Heat Shock 70 kDa Protein) (HSP70) [K04043]
  groEL (BN45_10484): 60 kDa chaperonin 2 GroEL2 (protein cpn60.2) (GroEL protein 2) (65 kDa antigen) (heat shock protein 65) (cell wall protein A) (antigen A) [K04077; EC 5.6.1.7]
  groL (BN45_70062): Cpn60 chaperonin GroEL, large subunit of GroESL [K04077; EC 5.6.1.7]
  ppk (BN45_51398): Polyphosphate kinase Ppk1 (polyphosphoric acid kinase) (ATP-polyphosphate phosphotransferase) [K00937; EC 2.7.4.1]
  pvdS (BN45_60262): Putative transcriptional regulatory protein PvdS (putative RNA polymerase sigma factor) [K22468; EC 2.7.4.34]
  pcnA (BN45_110285): Putative poly(A) polymerase PcnA (polynucleotide adenylyltransferase) (NTP polymerase) (RNA adenylating enzyme) (poly(A) polymerase) [K00974; EC 2.7.7.72, 3.1.3.-, 3.1.4.-]
